Peroxisome - Artibeus jamaicensis (Jamaican fruit-eating bat)
KEGG pathway ajm04146
Organism: Artibeus jamaicensis (Jamaican fruit-eating bat) (Eukaryotes > Animals > Mammals > Chiroptera)
Genes are placed on KEGG's reference pathway by orthology. The organism may not use every step.
Class: Cellular Processes > Transport and catabolism

Interactions and regulation (reference wiring, genes placed by orthology)
* PEX1 is linked to PEX6 (relation type not given).
* PEX6 is linked to PEX26 (relation type not given).
* PEX7 is linked to PEX5L/PEX5 (relation type not given).
* PEX5L/PEX5 is linked to PEX14 (relation type not given).
* PEX13 is linked to PEX14 (relation type not given).

Genes
* IDH2 (119049088): isocitrate dehydrogenase [K00031; EC 1.1.1.42]
* IDH1 (119064331): isocitrate dehydrogenase [K00031; EC 1.1.1.42]
* XDH (119050452): xanthine dehydrogenase/oxidase [K00106; EC 1.17.1.4, 1.17.3.2]
* ACOX3 (119035509): peroxisomal acyl-coenzyme A oxidase 3 isoform X1 [K00232; EC 1.3.3.6]
* ACOX1 (119058484): peroxisomal acyl-coenzyme A oxidase 1 isoform X1 [K00232; EC 1.3.3.6]
* 119059070: acyl-coenzyme A oxidase 4, peroxisomal-like [K00232; EC 1.3.3.6]
* DDO (119059431): D-aspartate oxidase isoform X1 [K00272; EC 1.4.3.1]
* DAO (119057430): D-amino-acid oxidase isoform X1 [K00273; EC 1.4.3.3]
* PIPOX (119062029): peroxisomal sarcosine oxidase isoform X1 [K00306; EC 1.5.3.1, 1.5.3.7]
* PAOX (119059480): N1-acetylpolyamine oxidase [K00308; EC 1.5.3.13]
* PHYH (119048014): phytanoyl-CoA hydroxylase [K00477; EC 1.14.11.18]
* CRAT (119050130): carnitine O-acetyltransferase [K00624; EC 2.3.1.7]
* GNPAT (119042923): glyceronephosphate O-acyltransferase [K00649; EC 2.3.1.42]
* BAAT (119045945): bile acid-CoA:amino acid N-acyltransferase [K00659; EC 2.3.1.65, 3.1.2.27, 3.1.2.2]
* AGPS (119037729): alkyldihydroxyacetonephosphate synthase [K00803; EC 2.5.1.26]
* AGXT (119061034): serine--pyruvate aminotransferase isoform X1 [K00830; EC 2.6.1.44, 2.6.1.45, 2.6.1.51]
* MVK (119057407): mevalonate kinase [K00869; EC 2.7.1.36]
* MLYCD (119047088): malonyl-CoA decarboxylase, mitochondrial [K01578; EC 4.1.1.9]
* HMGCL (119042269): hydroxymethylglutaryl-CoA lyase, mitochondrial [K01640; EC 4.1.3.4]
* HMGCLL1 (119054238): 3-hydroxymethyl-3-methylglutaryl-CoA lyase, cytoplasmic [K01640; EC 4.1.3.4]
* AMACR (119036976): alpha-methylacyl-CoA racemase [K01796; EC 5.1.99.4]
* ACSL1 (119036826): long-chain-fatty-acid---CoA ligase [K01897; EC 6.2.1.3]
* ACSL6 (119037663): long-chain-fatty-acid---CoA ligase [K01897; EC 6.2.1.3]
* ACSL5 (119040088): long-chain-fatty-acid---CoA ligase [K01897; EC 6.2.1.3]
* ACSL4 (119047121): long-chain-fatty-acid---CoA ligase [K01897; EC 6.2.1.3]
* ACSL3 (119050964): long-chain-fatty-acid---CoA ligase [K01897; EC 6.2.1.3]
* NUDT13 (119038084): NAD+ diphosphatase [K03426; EC 3.6.1.22]
* NUDT12 (119047257): NAD+ diphosphatase [K03426; EC 3.6.1.22]
* CAT (119036439): catalase [K03781; EC 1.11.1.6]
* 119038696: catalase-1 [K03781; EC 1.11.1.6]
* 119053339: catalase-like [K03781; EC 1.11.1.6]
* SOD2 (119034937): superoxide dismutase [Mn], mitochondrial [K04564; EC 1.15.1.1]
* 119055703: 37S ribosomal protein MRP1, mitochondrial [K04564; EC 1.15.1.1]
* 119036390: superoxide dismutase [Cu-Zn] 4A [K04565; EC 1.15.1.1]
* SOD1 (119061029): superoxide dismutase [Cu-Zn] [K04565; EC 1.15.1.1]
* ABCD1 (119053389): ATP-binding cassette sub-family D member 1 [K05675; EC 7.6.2.4]
* ABCD2 (119045095): ATP-binding cassette sub-family D member 2 [K05676; EC 7.6.2.4]
* ABCD3 (119043268): ATP-binding cassette sub-family D member 3 isoform X1 [K05677; EC 7.6.2.4]
* ABCD4 (119036346): lysosomal cobalamin transporter ABCD4 isoform X2 [K05678; EC 7.6.2.8]
* CROT (119037194): carnitine O-octanoyltransferase [K05940; EC 2.3.1.137]
* PEX2 (119049248): peroxin-2 [K06664; EC 2.3.2.27, 2.3.2.36]
* ACAA1 (119051447): acetyl-CoA acyltransferase 1 [K07513; EC 2.3.1.16]
* EHHADH (119038747): peroxisomal bifunctional enzyme isoform X1 [K07514; EC 4.2.1.17, 1.1.1.35, 5.3.3.8]
* PECR (119039510): peroxisomal trans-2-enoyl-CoA reductase [K07753; EC 1.3.1.38]
* EPHX2 (119044629): bifunctional epoxide hydrolase 2-like [K08726; EC 3.3.2.10, 3.1.3.76]
* SLC27A2 (119057634): long-chain fatty acid transport protein 2 [K08746; EC 6.2.1.-, 6.2.1.3]
* SCP2 (119061438): sterol carrier protein 2 [K08764; EC 2.3.1.176]
* ACOX2 (119043406): 3alpha,7alpha,12alpha-trihydroxy-5beta-cholestanoyl-CoA 24-hydroxylase [K10214; EC 1.17.99.3]
* 119037244: dehydrogenase/reductase SDR family member 4 [K11147; EC 1.1.-.-]
* PRDX5 (119050299): peroxiredoxin 5 [K11187; EC 1.11.1.24]
* HAO2 (119041709): hydroxyacid oxidase 2 isoform X1 [K11517; EC 1.1.3.15]
* HAO1 (119051142): hydroxyacid oxidase 1 [K11517; EC 1.1.3.15]
* ACOT8 (119063322): acyl-CoA thioesterase 8 [K11992; EC 3.1.2.27]
* HACL1 (119048308): 2-hydroxyacyl-CoA lyase [K12261; EC 4.1.2.63]
* HSD17B4 (119051192): (3R)-3-hydroxyacyl-CoA dehydrogenase / 3a,7a,12a-trihydroxy-5b-cholest-24-enoyl-CoA hydratase / enoyl-CoA hydratase 2 [K12405; EC 1.1.1.-, 4.2.1.107, 4.2.1.119]
* ECH1 (119040068): Delta3,5-Delta2,4-dienoyl-CoA isomerase [K12663; EC 5.3.3.21]
* DECR2 (119058255): 2,4-dienoyl-CoA reductase [(3E)-enoyl-CoA-producing], peroxisomal [K13237; EC 1.3.1.124]
* ECI2 (119040232): Delta3-Delta2-enoyl-CoA isomerase [K13239; EC 5.3.3.8]
* NOS2 (119062015): LOW QUALITY PROTEIN: nitric oxide synthase, inducible [K13241; EC 1.14.13.39]
* PMVK (119061800): phosphomevalonate kinase [K13273; EC 2.7.4.2]
* PRDX1 (119052377): peroxiredoxin 1 [K13279; EC 1.11.1.24]
* 119036421: glutathione S-transferase kappa 1 [K13299; EC 2.5.1.18]
* GSTK1 (119038301): glutathione S-transferase kappa 1 [K13299; EC 2.5.1.18]
* PEX16 (119064451): peroxin-16 [K13335]
* PEX3 (119049037): peroxin-3 [K13336]
* PEX19 (119048461): peroxin-19 [K13337]
* PEX1 (119042708): peroxin-1 [K13338; EC 3.6.4.-]
* PEX6 (119056154): peroxin-6 [K13339; EC 3.6.4.-]
* PEX26 (119044368): peroxin-26 [K13340]
* PEX7 (119051864): peroxin-7 [K13341]
* PEX5L (119043027): peroxin-5 [K13342]
* PEX5 (119065689): peroxin-5 [K13342]
* PEX14 (119064140): peroxin-14 [K13343]
* PEX13 (119062751): peroxin-13 [K13344]
* PEX12 (119065327): peroxin-12 [K13345]
* PEX10 (119050549): peroxin-10 [K13346; EC 2.3.2.27]
* PXMP2 (119060792): peroxisomal membrane protein 2 [K13347]
* MPV17 (119050381): protein Mpv17 [K13348]
* MPV17L (119046279): Mpv17-like protein [K13349]
* PXMP4 (119047753): peroxisomal membrane protein 4 [K13350]
* PEX11A (119049097): peroxisomal membrane protein 11A isoform X2 [K13351]
* PEX11B (119049415): peroxisomal membrane protein 11B [K13352]
* PEX11G (119045328): peroxisomal membrane protein 11C [K13353]
* SLC25A17 (119060259): peroxisomal membrane protein PMP34 isoform X1 [K13354]
* FAR2 (119049008): alcohol-forming fatty acyl-CoA reductase [K13356; EC 1.2.1.84]
* FAR1 (119058037): alcohol-forming fatty acyl-CoA reductase [K13356; EC 1.2.1.84]
* NUDT7 (119048910): peroxisomal coenzyme A diphosphatase NUDT7 [K17879; EC 3.6.1.77]
